One subsystem of EMBL GEMs Enterococcus thailandicus F0711D 46, a genome-scale metabolic model of Enterococcus thailandicus F0711D 46: 70 reactions and 59 genes.
The model file names no subsystems; reactions are grouped by the subsystem or pathway that their identifiers have in BiGG, VMH, KEGG or MetaCyc, so a group may be only a fragment of its pathway.

reaction | equation | compartment | EC | gene rule | PMID
2-dehydro-D-gluconate reductase (NADH) | H+ + NADH + 2-Dehydro-D-gluconate => D-Gluconate + NAD+ | cytosol | - | WP_067480743.1 or WP_067482726.1 | -
5-dehydro-D-gluconate reductase | 5-Dehydro-D-gluconate + H+ + NADPH <=> D-Gluconate + NADP+ | cytosol | 1.1.1.69 | CK496_RS01025 | -
Gluconokinase | ATP + D-Gluconate => 6-Phospho-D-gluconate + ADP + H+ | cytosol | 2.7.1.12 | WP_067483698.1 | -
2-dehydro-D-gluconate reductase (NADPH) | H+ + NADPH + 2-Dehydro-D-gluconate => D-Gluconate + NADP+ | cytosol | 1.1.1.215 | WP_067480743.1 or WP_067482726.1 | -
Arbutin 6-phosphate glucohydrolase | Arbutin 6-phosphate + H2O => D-Glucose 6-phosphate + Hydroquinone | cytosol | 3.2.1.86 | WP_067480301.1 or CK496_RS03220 | -
Phosphoglucomutase | D-Glucose 1-phosphate <=> D-Glucose 6-phosphate | cytosol | 5.4.2.5 | WP_067484306.1 or WP_067485242.1 | -
Alpha,alpha-trehalose-phosphate synthase (UDP-forming) | D-Glucose 6-phosphate + UDPglucose => H+ + Alpha,alpha'-Trehalose 6-phosphate + UDP | cytosol | 2.4.1.15 | - | -
Trehalose-6-phosphate hydrolase | H2O + Alpha,alpha'-Trehalose 6-phosphate => D-Glucose 6-phosphate + D-Glucose | cytosol | 3.2.1.93 | WP_067481375.1 or WP_067482191.1 or WP_082904076.1 | -
N-acetylmuramate 6-phosphate hydrolase | N-acetylmuramate 6-phosphate + H2O => N-Acetyl-D-glucosamine 6-phosphate + D-Lactate | cytosol | 4.2.1.126 | murQ | -
N-acetylglucosamine-6-phosphate deacetylase | N-Acetyl-D-glucosamine 6-phosphate + H2O => Acetate + D-Glucosamine 6-phosphate | cytosol | 3.5.1.25 | nagA | -
Glucosamine-6-phosphate deaminase | D-Glucosamine 6-phosphate + H2O => D-Fructose 6-phosphate + Ammonium | cytosol | 3.5.99.6 | WP_067482938.1 or WP_067483893.1 | -
D-fructose 6-phosphate phosphatase | D-Fructose 6-phosphate + H2O => D-Fructose + Phosphate | cytosol | - | WP_067483857.1 | -
Hexokinase (D-fructose:ATP) | ATP + D-Fructose => ADP + D-Fructose 6-phosphate + H+ | cytosol | 2.7.1.4 | CK496_RS11320 | -
Mannitol-1-phosphate 5-dehydrogenase | D-Mannitol 1-phosphate + NAD+ <=> D-Fructose 6-phosphate + H+ + NADH | cytosol | 1.1.1.17 | WP_067483962.1 | -
Mannose-6-phosphate isomerase | D-Mannose 6-phosphate <=> D-Fructose 6-phosphate | cytosol | 5.3.1.8 | manA or WP_082904069.1 | -
N-acetylmannosamine 6-phosphate epimerase | N-Acetyl-D-mannosamine 6-phosphate <=> N-Acetyl-D-glucosamine 6-phosphate | cytosol | 5.1.3.9 | WP_067482706.1 | -
N-acetyl-D-mannosamine kinase | N-Acetyl-D-mannosamine + ATP => N-Acetyl-D-mannosamine 6-phosphate + ADP + H+ | cytosol | 2.7.1.60 | hprK | -
L-fucose isomerase | D Arabinose <=> D-Ribulose | cytosol | 5.3.1.3 | WP_067483439.1 | -
Arginine deiminase | L-Arginine + H2O => L-Citrulline + Ammonium | cytosol | 3.5.3.6 | arcA | -
6-phospho-beta-glucosidase | H2O + 6pgg c => D-Glucose 6-phosphate + D-Glucose | cytosol | - | WP_067480301.1 or CK496_RS03220 | -
Deoxyribokinase | ATP + Deoxyribose => 2-Deoxy-D-ribose 5-phosphate + ADP + H+ | cytosol | 2.7.1.15 | rbsK | -
Deoxyribose-phosphate aldolase | 2-Deoxy-D-ribose 5-phosphate => Acetaldehyde + Glyceraldehyde 3-phosphate | cytosol | 4.1.2.4 | WP_067483051.1 or WP_067483579.1 | -
Tagatose-bisphosphate aldolase | D-Tagatose 1,6-biphosphate <=> Dihydroxyacetone phosphate + Glyceraldehyde 3-phosphate | cytosol | 4.1.2.40 | WP_067481344.1 | -
Glycerol-3-phosphate dehydrogenase (NADP) | Glycerol 3-phosphate + NADP+ <=> Dihydroxyacetone phosphate + H+ + NADPH | cytosol | 1.1.1.94 | WP_067482519.1 | -
Phosphopentomutase 2 (deoxyribose) | 2-Deoxy-D-ribose 1-phosphate <=> 2-Deoxy-D-ribose 5-phosphate | cytosol | 5.4.2.7 | deoB | -
Beta-fructofuranosidase | H2O + Sucrose 6-phosphate => D-Fructose + D-Glucose 6-phosphate | cytosol | 3.2.1.26 | WP_067481866.1 | -
Fructose-1-phosphate kinase | ATP + D-Fructose 1-phosphate => ADP + D-Fructose 1,6-bisphosphate + H+ | cytosol | 2.7.1.56 | WP_067484368.1 | -
A-galactosidase (melibiose) | H2O + Melibiose => D-Galactose + D-Glucose | cytosol | 3.2.1.22 | WP_067482159.1 or WP_067484417.1 | -
Galactokinase | ATP + D-Galactose <=> ADP + Alpha-D-Galactose 1-phosphate + H+ | cytosol | 2.7.1.6 | CK496_RS01820 | -
UDPglucose--hexose-1-phosphate uridylyltransferase | Alpha-D-Galactose 1-phosphate + UDPglucose <=> D-Glucose 1-phosphate + UDPgalactose | cytosol | 2.7.7.12 | - | -
UDPglucose 4-epimerase | UDPglucose <=> UDPgalactose | cytosol | 5.1.3.2 | WP_067480712.1 or WP_067484185.1 | -
Glucuronate isomerase (D-glucuronate) | D-Glucuronate <=> D-Fructuronate | cytosol | 5.3.1.12 | uxaC | -
Mannonate oxidoreductase | D-Mannonate + NAD+ <=> D-Fructuronate + H+ + NADH | cytosol | 1.1.1.57 | - | -
Glucuronate isomerase (D-galacturonate) | D-Galacturonate <=> D-Tagaturonate | cytosol | 5.3.1.12 | uxaC | -
3-hydroxyadipyl-CoA dehydrogenase (NAD+) | (3S)-3-Hydroxyadipyl-CoA + NAD+ <=> H+ + NADH + 3-Oxoadipyl-CoA | cytosol | 1.1.1.35 | - | -
Hydroxypyruvate reductase (NADH) | H+ + Hydroxypyruvate + NADH => (R)-Glycerate + NAD+ | cytosol | 1.1.1.81 | WP_067480743.1 or WP_067482726.1 | -
Ketoinositol reductase | Myo-Inositol + NADP+ <=> H+ + NADPH + 2-Inosose | cytosol | - | WP_067481143.1 | -
B-galactosidase | H2O + Lactose => D-Galactose + D-Glucose | cytosol | 3.2.1.23 | WP_067481727.1 or CK496_RS06675 or WP_067482124.1 or WP_067482182.1 | -
B-galactosidase | H2O + Lactose => D-Galactose + D-Glucose | periplasm | 3.2.1.23 | WP_067480304.1 or WP_067482182.1 | -
Lactaldehyde dehydrogenase | H2O + L-Lactaldehyde + NAD+ => 2 H+ + L-Lactate + NADH | cytosol | 1.2.1.22 | - | -
Maltodextrin glucosidase (maltoheptaose) | H2O + Maltoheptaose => D-Glucose + Maltohexaose | cytosol | 3.2.1.20 | WP_067482159.1 or WP_067482191.1 or WP_067484417.1 | -
Maltodextrin glucosidase (maltohexaose) | H2O + Maltohexaose => D-Glucose + Maltopentaose | cytosol | 3.2.1.20 | WP_067482159.1 or WP_067482191.1 or WP_067484417.1 | -
Maltodextrin glucosidase (maltopentaose) | H2O + Maltopentaose => D-Glucose + Maltotetraose | cytosol | 3.2.1.74 | WP_067482159.1 or WP_067482191.1 or WP_067484417.1 | -
Maltodextrin glucosidase (maltotetraose) | H2O + Maltotetraose => D-Glucose + Maltotriose | cytosol | - | WP_067482159.1 or WP_067482191.1 or WP_067484417.1 | -
Maltodextrin glucosidase (maltotriose) | H2O + Maltotriose => D-Glucose + Maltose | cytosol | 3.2.1.20 | WP_067482159.1 or WP_067482191.1 or WP_067484417.1 | -
Maltose trehalose isomerase | Trehalose <=> Maltose | cytosol | 5.4.99.16 | WP_067481852.1 | -
Methylmalonyl-CoA mutase | Succinyl-CoA => (R)-Methylmalonyl-CoA | cytosol | 5.4.99.2 | CK496_RS10015 | -
Methylmalonyl-CoA epimerase | (R)-Methylmalonyl-CoA <=> (S)-Methylmalonyl-CoA | cytosol | 5.1.99.1 | - | -
D-mannonate hydrolyase | D-Mannonate => 2-Dehydro-3-deoxy-D-gluconate + H2O | cytosol | 4.2.1.8 | uxuA | -
2-dehydro-3-deoxygluconokinase | 2-Dehydro-3-deoxy-D-gluconate + ATP => 2-Dehydro-3-deoxy-D-gluconate 6-phosphate + ADP + H+ | cytosol | 2.7.1.45 | WP_067483318.1 | -
Phosphofructokinase | ATP + D-Tagatose 6-phosphate => ADP + H+ + D-Tagatose 1,6-biphosphate | cytosol | 2.7.1.56 | WP_067481227.1 or pfkA | -
Phosphoglycolate phosphatase | 2-Phosphoglycolate + H2O => Glycolate + Phosphate | cytosol | 3.1.3.18 | CK496_RS05435 or WP_067482710.1 or CK496_RS11045 | -
Phosphomannomutase | D-Mannose 1-phosphate <=> D-Mannose 6-phosphate | cytosol | 5.4.2.8 | WP_067483863.1 | -
Mannose 6-phosphate phosphatase | H2O + D-Mannose 6-phosphate => D-Mannose + Phosphate | cytosol | - | WP_067483857.1 | -
Hexokinase (D-mannose:ATP) | ATP + D-Mannose => ADP + H+ + D-Mannose 6-phosphate | cytosol | 2.7.1.7 | - | -
Pyruvate synthase | 2-Oxobutanoate + CoA + Ferredoxin (oxidized form 4:2) <=> CO2 + H+ + Propanoyl-CoA + Ferredoxin (reduced form 4:2) | cytosol | - | - | -
Phosphate acetyltransferase | Phosphate + Propanoyl-CoA => CoA + Propanoyl phosphate | cytosol | 2.3.1.8 | WP_067485110.1 | -
Propionate kinase | ADP + Propanoyl phosphate <=> ATP + Propionate (n-C3:0) | cytosol | 2.7.2.15 | CK496_RS11170 | -
Acetate-CoA ligase (ADP-forming) | ATP + CoA + Propionate (n-C3:0) => ADP + Phosphate + Propanoyl-CoA | cytosol | 6.2.1.13 | - | -
Phosphopentomutase | Alpha-D-Ribose 1-phosphate <=> Alpha-D-Ribose 5-phosphate | cytosol | 5.4.2, 5.4.2.2, 5.4.2.7 | deoB | -
Ribose 5-phosphate phosphatase | H2O + Alpha-D-Ribose 5-phosphate => Phosphate + D-Ribose | cytosol | - | WP_067483857.1 | -
Ribokinase | ATP + D-Ribose => ADP + H+ + Alpha-D-Ribose 5-phosphate | cytosol | 2.7.1.15 | rbsK | -
Ribose 1-phosphokinase | ATP + Alpha-D-Ribose 1-phosphate => ADP + H+ + D-Ribose 1,5-bisphosphate | cytosol | - | - | -
Ribose-1,5-bisphosphokinase | ATP + D-Ribose 1,5-bisphosphate => ADP + 5-Phospho-alpha-D-ribose 1-diphosphate | cytosol | 2.7.4.23 | - | -
Sucrose hydrolyzing enzyme | H2O + Sucrose => D-Fructose + D-Glucose | cytosol | 3.2.1.48 | WP_067481866.1 or WP_067482191.1 | -
Xylose isomerase | D-Xylose <=> D-Xylulose | cytosol | 5.3.1.5 | - | -
Xylulokinase | ATP + D-Xylulose => ADP + H+ + D-Xylulose 5-phosphate | cytosol | 2.7.1.17 | WP_067481427.1 | -
Glycerol-3-phosphatase | Glycerol 3-phosphate + H2O => Glycerol + Phosphate | cytosol | 3.1.3.21 | WP_067483857.1 | -
Glycerol dehydrogenase | Glycerol + NAD+ => Dihydroxyacetone + H+ + NADH | cytosol | 1.1.1.6 | CK496_RS01300 | -
Glycerol kinase | ATP + Glycerol => ADP + Glycerol 3-phosphate + H+ | cytosol | 2.7.1.30 | glpK | -

Subsystem: Alternate Carbon Metabolism